L-tryptophan biosynthesis in Chryseobacterium luteum

Class: Amino-acid biosynthesis. Proteins placed by automatic annotation (unreviewed entries).

Sub-pathway: L-tryptophan from chorismate
Step 2 of 5: anthranilate phosphoribosyltransferase (EC 2.4.2.18). Genes: trpD (IX38_15295, A0A085ZBP6)
  N-(5-phospho-beta-D-ribosyl)anthranilate + diphosphate = 5-phospho-alpha-D-ribose 1-diphosphate + anthranilate [RHEA:11768]
Step 3 of 5: phosphoribosylanthranilate isomerase (EC 5.3.1.24). Genes: trpF (IX38_15285, A0A085ZBP4)
  N-(5-phospho-beta-D-ribosyl)anthranilate = 1-(2-carboxyphenylamino)-1-deoxy-D-ribulose 5-phosphate [RHEA:21540]
Step 4 of 5: indole-3-glycerol-phosphate synthase (EC 4.1.1.48). Genes: trpC (IX38_15290, A0A085ZBP5)
  1-(2-carboxyphenylamino)-1-deoxy-D-ribulose 5-phosphate + H(+) = (1S,2R)-1-C-(indol-3-yl)glycerol 3-phosphate + CO2 + H2O [RHEA:23476]
Step 5 of 5: tryptophan synthase (EC 4.2.1.20). Genes: trpA (IX38_15265, A0A085ZBP0), trpB (IX38_15270, A0A085ZBP1)
  (1S,2R)-1-C-(indol-3-yl)glycerol 3-phosphate + L-serine = D-glyceraldehyde 3-phosphate + L-tryptophan + H2O [RHEA:10532]
